Organism: Cyanistes caeruleus. Proteins placed by automatic annotation (unreviewed entries).

Member: gamma-glutamyltransferase (EC 2.3.2.2); glutathione gamma-glutamate hydrolase (EC 3.4.19.13). Genes: GGT7 (A0A8C0UG05)
  an N-terminal (5-L-glutamyl)-[peptide] + an alpha-amino acid = 5-L-glutamyl amino acid + an N-terminal L-alpha-aminoacyl-[peptide] [RHEA:23904]
  glutathione + H2O = L-cysteinylglycine + L-glutamate [RHEA:28807]
  an S-substituted glutathione + H2O = an S-substituted L-cysteinylglycine + L-glutamate [RHEA:59468]
Member: gamma-glutamyltransferase (EC 2.3.2.2); glutathione gamma-glutamate hydrolase (EC 3.4.19.13). Genes: GGT1 (A0A8C0VSH9)
  an N-terminal (5-L-glutamyl)-[peptide] + an alpha-amino acid = 5-L-glutamyl amino acid + an N-terminal L-alpha-aminoacyl-[peptide] [RHEA:23904]
  an S-substituted glutathione + H2O = an S-substituted L-cysteinylglycine + L-glutamate [RHEA:59468]
  glutathione + H2O = L-cysteinylglycine + L-glutamate [RHEA:28807]
Member: glutathione gamma-glutamate hydrolase (EC 3.4.19.13); gamma-glutamyltransferase (EC 2.3.2.2). Genes: GGT1 (A0A8C0VRE8)
  glutathione + H2O = L-cysteinylglycine + L-glutamate [RHEA:28807]
  an S-substituted glutathione + H2O = an S-substituted L-cysteinylglycine + L-glutamate [RHEA:59468]
  an N-terminal (5-L-glutamyl)-[peptide] + an alpha-amino acid = 5-L-glutamyl amino acid + an N-terminal L-alpha-aminoacyl-[peptide] [RHEA:23904]
Member: glutathione gamma-glutamate hydrolase (EC 3.4.19.13); gamma-glutamyltransferase (EC 2.3.2.2). Genes: GGT1 (A0A8C0VLZ0), GGT5 (A0A8C0VP36)
  an S-substituted glutathione + H2O = an S-substituted L-cysteinylglycine + L-glutamate [RHEA:59468]
  an N-terminal (5-L-glutamyl)-[peptide] + an alpha-amino acid = 5-L-glutamyl amino acid + an N-terminal L-alpha-aminoacyl-[peptide] [RHEA:23904]
  glutathione + H2O = L-cysteinylglycine + L-glutamate [RHEA:28807]

Pathway: glutathione metabolism (sulfur metabolism) in Cyanistes caeruleus.
